Regulon: AALP_AA5G035000 targets
Species: Arabis alpina
Database: PlantRegMap
Method: promoter motif matches that lie in conserved elements or pass the FunTFBS conservation filter

Targets with a functional binding site (FunTFBS) (38):
AALP_AA7G004700, AALP_AA8G446500, AALP_AA2G114400, AALP_AA1G343100, AALP_AA3G172800, AALP_AA4G115600, AALP_AA8G489900, AALP_AA6G332200, AALP_AA8G485400, AALP_AA8G070000, AALP_AA5G046900, AALP_AA3G155200, AALP_AA1G234200, AALP_AA5G140600, AALP_AA3G346200, AALP_AA8G100800, AALP_AA4G015300, AALP_AA1G038800, AALP_AA3G346100, AALP_AA5G034600, AALP_AAs60104U000400, AALP_AA2G024400, AALP_AA6G328900, AALP_AA4G017900, AALP_AA4G079300,
AALP_AA5G195200, AALP_AA8G054400, AALP_AAs60866U000200, AALP_AA1G058000, AALP_AA2G024600, AALP_AAs74023U000100, AALP_AA4G199300, AALP_AA5G072400, AALP_AA5G062700, AALP_AA4G079200, AALP_AA2G239800, AALP_AA5G115300, AALP_AA8G436100

Targets with a motif in a conserved element (95):
AALP_AA7G199800, AALP_AA5G226700, AALP_AA6G280400, AALP_AA7G206000, AALP_AA4G066000, AALP_AA7G095400, AALP_AA8G262800, AALP_AA3G120400, AALP_AA8G326400, AALP_AA1G153500, AALP_AA3G235900, AALP_AA1G188200, AALP_AAs58011U000100, AALP_AA6G042300, AALP_AA3G114300, AALP_AA8G071100, AALP_AA5G283600, AALP_AA8G498500, AALP_AA4G064800, AALP_AA8G371300, AALP_AA8G371400, AALP_AA7G240200, AALP_AA3G362700, AALP_AA7G275500, AALP_AAs61459U000300,
AALP_AA4G180400, AALP_AA1G110000, AALP_AA8G404900, AALP_AA5G235800, AALP_AA4G046100, AALP_AA1G084300, AALP_AA3G212500, AALP_AA4G071400, AALP_AAs74839U000700, AALP_AA7G119800, AALP_AA1G304600, AALP_AA6G343900, AALP_AAs52369U000200, AALP_AA1G316000, AALP_AA6G224100, AALP_AA8G228400, AALP_AA1G145700, AALP_AA2G168300, AALP_AA5G238000, AALP_AA5G195300, AALP_AA8G295000, AALP_AA1G169800, AALP_AA5G277500, AALP_AA8G140000, AALP_AA6G039900,
AALP_AA7G066100, AALP_AA6G092000, AALP_AA5G190000, AALP_AA3G137800, AALP_AA7G067200, AALP_AAs62663U000100, AALP_AA1G219500, AALP_AA6G209800, AALP_AA8G335900, AALP_AA7G208300, AALP_AA5G233000, AALP_AA7G194200, AALP_AA1G114300, AALP_AA8G260600, AALP_AA8G055100, AALP_AA3G304000, AALP_AA1G311200, AALP_AA6G043500, AALP_AA1G188600, AALP_AA8G364000, AALP_AA2G189900, AALP_AA3G376600, AALP_AA7G157000, AALP_AA7G082600, AALP_AA3G089700,
AALP_AA4G218400, AALP_AA4G198600, AALP_AA4G041700, AALP_AA2G249000, AALP_AA2G104300, AALP_AA4G082900, AALP_AA2G167400, AALP_AA8G287200, AALP_AA6G055500, AALP_AA8G120200, AALP_AA2G193400, AALP_AA7G181700, AALP_AA7G267500, AALP_AA7G005500, AALP_AA8G483400, AALP_AA3G027500, AALP_AA3G332800, AALP_AA3G151200, AALP_AA2G016700, AALP_AA1G113600
